L-leucine biosynthesis in Pseudohaliea rubra DSM 19751

Class: Amino-acid biosynthesis. Proteins placed by automatic annotation (unreviewed entries).

Sub-pathway: L-leucine from 3-methyl-2-oxobutanoate
Step 1 of 4: 2-isopropylmalate synthase (EC 2.3.3.13). Genes: leuA (HRUBRA_00569, A0A095XYH6)
  3-methyl-2-oxobutanoate + acetyl-CoA + H2O = (2S)-2-isopropylmalate + CoA + H(+) [RHEA:21524]
Step 2 of 4: 3-isopropylmalate dehydratase (EC 4.2.1.33). Genes: leuC (HRUBRA_01164, A0A095VSF5), leuD (HRUBRA_01165, A0A095XX75)
  (2R,3S)-3-isopropylmalate = (2S)-2-isopropylmalate [RHEA:32287]
Step 3 of 4: 3-isopropylmalate dehydrogenase (EC 1.1.1.85). Genes: leuB (HRUBRA_01166, A0A095VS71)
  (2R,3S)-3-isopropylmalate + NAD(+) = 4-methyl-2-oxopentanoate + CO2 + NADH [RHEA:32271]
Step 4 of 4: branched-chain-amino-acid transaminase (EC 2.6.1.42). Genes: ilvE (HRUBRA_00558, A0A095VTV4)
  L-valine + 2-oxoglutarate = 3-methyl-2-oxobutanoate + L-glutamate [RHEA:24813]
  L-leucine + 2-oxoglutarate = 4-methyl-2-oxopentanoate + L-glutamate [RHEA:18321]
  L-isoleucine + 2-oxoglutarate = (S)-3-methyl-2-oxopentanoate + L-glutamate [RHEA:24801]
